Protein glycosylation in Candidatus Aramenus sulfurataquae

Class: Protein modification. Proteins placed by automatic annotation (unreviewed entries).

Other members. Genes: ASUL_06393 (W7KV71)
